# HAK8
Organism: Zea mays

Ligands in cell-cell communication lists:
1. A0A3L6DFM6: listed by PlantPhoneDB; from orthologs
2. A0A3L6DST7: listed by PlantPhoneDB; from orthologs
3. B4F9U3: listed by PlantPhoneDB; from orthologs
4. LOC103637955: listed by PlantPhoneDB; from orthologs